A KEGG organism pathway
Organism: Zobellella sp. DQSA1 (Prokaryotes > Bacteria > other Gammaproteobacteria > Zobellella)
Projected from a reference pathway through KEGG orthologs, so not all of it need apply to this organism.
Only part of this genome's gene assignments is listed here.

## Genes
* flgB (ACEVBK_05545): flagellar basal-body rod protein FlgB [K02387]
* flgC (ACEVBK_05550): flagellar basal-body rod protein FlgC [K02388]
* flgE (ACEVBK_05560): flagellar hook protein FlgE [K02390]
* flgF (ACEVBK_05565): flagellar basal-body rod protein FlgF [K02391]
* flgG (ACEVBK_05570): flagellar basal-body rod protein FlgG [K02392]
* flgH (ACEVBK_05575): flagellar L-ring protein FlgH [K02393]
* flgJ (ACEVBK_05585): peptidoglycan hydrolase FlgJ [K02395]
* flgK (ACEVBK_05590): flagellar hook-associated protein 1 [K02396]
* flgM (ACEVBK_05525): negative regulator of flagellin synthesis FlgM [K02398]
* flgN (ACEVBK_05520): flagellar biosynthesis protein FlgN [K02399]
* flhA (ACEVBK_05720): flagellar biosynthesis protein FlhA [K02400]
* flhB (ACEVBK_05715): flagellar biosynthesis protein FlhB [K02401]
* fliD (ACEVBK_05610): flagellar hook-associated protein 2 [K02407]
* fliE (ACEVBK_05645): flagellar hook-basal body complex protein FliE [K02408]
* fliF (ACEVBK_05650): flagellar M-ring protein FliF [K02409]
* fliG (ACEVBK_05655): flagellar motor switch protein FliG [K02410]
* fliH (ACEVBK_05660): flagellar assembly protein FliH [K02411]
* fliI (ACEVBK_05665): flagellum-specific ATP synthase [K02412; EC 7.4.2.8]
* fliJ (ACEVBK_05670): flagellar protein FliJ [K02413]
* fliM (ACEVBK_05685): flagellar motor switch protein FliM [K02416]
* fliN (ACEVBK_05690): flagellar motor switch protein FliN [K02417]
* fliO (ACEVBK_05695): flagellar protein FliO/FliZ [K02418]
* fliP (ACEVBK_05700): flagellar biosynthesis protein FliP [K02419]
* fliQ (ACEVBK_05705): flagellar biosynthesis protein FliQ [K02420]
* fliR (ACEVBK_05710): flagellar biosynthesis protein FliR [K02421]
* fliS (ACEVBK_05620): flagellar secretion chaperone FliS [K02422]
* rpoD (ACEVBK_02005): RNA polymerase primary sigma factor [K03086]
* ACEVBK_02935: RNA polymerase factor sigma-54 [K03092]
* ACEVBK_05510: FlgO family outer membrane protein [K24344]

The pathway described above: Flagellar assembly - Zobellella sp. DQSA1
KEGG pathway zob02040
Class: Cellular Processes > Cell motility
